EMBL GEMs Jejuia pallidilutea JCM 19301: Transport, Outer Membrane
Organism: Jejuia pallidilutea JCM 19301
16 reactions and 7 genes.
The model file names no subsystems; reactions are grouped by the subsystem or pathway that their identifiers have in BiGG, VMH, KEGG or MetaCyc, so a group may be only a fragment of its pathway.

- 3-Methylbutanoic acid [extracellular space] ⇌ 3-Methylbutanoic acid [periplasm]. 3-methylbutanoic acid transport via diffusion (extracellular to periplasm), encoded by WP_042244273.1 or WP_042246704.1.
- 3-Oxoadipate [extracellular space] ⇌ 3-Oxoadipate [periplasm]. 3OXOADPt LPAREN ex RPAREN, no gene assigned.
- Arsenate [extracellular space] ⇌ Arsenate [periplasm]. Arsenate transporter (extracellular to periplasm), encoded by WP_042244273.1 or WP_042246704.1.
- Choline sulfate [extracellular space] ⇌ Choline sulfate [periplasm]. CHOLS LPAREN ex RPAREN, encoded by WP_042241725.1.
- Guanine [extracellular space] ⇌ Guanine [periplasm]. Guanine transport via diffusion (extracellular to periplasm), encoded by WP_042244273.1 or WP_042246704.1.
- Bicarbonate [extracellular space] ⇌ Bicarbonate [periplasm]. Bicarbonate transport via diffusion (extracellular to periplasm), no gene assigned.
- 4-Hydroxyphenylacetate [extracellular space] ⇌ 4-Hydroxyphenylacetate [periplasm]. 4-hydroxyphenylacetate transport via diffusion (extracellular to periplasm), encoded by WP_081956187.1.
- Isobutyrate [extracellular space] ⇌ Isobutyrate [periplasm]. Isobutyrate transport via diffusion (extracellular to periplasm), encoded by WP_042244273.1 or WP_042246704.1.
- KDO(2)-lipid IV(A) [periplasm] → KDO(2)-lipid IV(A) [extracellular space]. KDO(2)-lipid IV A transport via vector (periplasm to extracellular), no gene assigned.
- Oxalate [extracellular space] ⇌ Oxalate [periplasm]. Oxalate:Formate antiporter (extracellular to periplasm), encoded by WP_042244273.1 or WP_042246704.1.
- Protoheme [periplasm] → Protoheme [extracellular space]. Protoheme transport irreversible out via diffusion (periplasm to extracellular), no gene assigned.
- Toluene [extracellular space] ⇌ Toluene [periplasm]. Toluene  outer membrane porin transport, encoded by WP_042244273.1 or WP_042246704.1.
- Novobiocin [extracellular space] ⇌ Novobiocin [periplasm]. Novobiocin transport via diffusion (extracellular to periplasm), spontaneous (no gene).
- H+ [periplasm] + Novobiocin [periplasm] → H+ [cytosol] + Novobiocin [extracellular space]. Novobiocin transport via TolC system, encoded by WP_042243150.1 and WP_042245636.1 and WP_042245638.1.
- Rifampin [extracellular space] ⇌ Rifampin [periplasm]. Rifampin transport via diffusion (extracellular to periplasm), spontaneous (no gene).
- H+ [periplasm] + Rifampin [periplasm] → H+ [cytosol] + Rifampin [extracellular space]. Rifampin transport via TolC system, encoded by WP_042243150.1 and WP_042245636.1 and WP_042245638.1.